L-histidine degradation into L-glutamate in Anaerolinea thermophila UNI-1

Class: Amino-acid degradation. Proteins placed by automatic annotation (unreviewed entries).

Sub-pathway: N-formimidoyl-L-glutamate from L-histidine
Step 1 of 3: histidine ammonia-lyase (EC 4.3.1.3). Genes: hutH (ANT_18510, E8N613)
  L-histidine = trans-urocanate + NH4(+) [RHEA:21232]
Step 2 of 3: urocanate hydratase (EC 4.2.1.49). Genes: hutU (ANT_31720, E8N346)
  4-imidazolone-5-propanoate = trans-urocanate + H2O [RHEA:13101]
Step 3 of 3: imidazolonepropionase (EC 3.5.2.7). Genes: hutI (ANT_24850, E8MZG3)
  4-imidazolone-5-propanoate + H2O = N-formimidoyl-L-glutamate [RHEA:23660]

Not placed at a step:
Other members. Genes: ANT_11210 (E8N3Z1)
